Arabinogalactan biosynthesis - Mycobacterium - Streptomyces ferrugineus
KEGG pathway sfeu00572
Organism: Streptomyces ferrugineus (Prokaryotes > Bacteria > Actinomycetota > Streptomyces)
Derived from the reference map by orthology, which does not show that the pathway is active here.
Only part of this genome's gene assignments is listed here.
Class: Metabolism > Glycan biosynthesis and metabolism

[Reactions]
* Decaprenol phosphate + UDP-N-acetyl-D-glucosamine => GlcNAc-pyrophosphoryldecaprenol. UDP-N-acetyl-D-glucosamine + Decaprenol phosphate <=> UMP + GlcNAc-pyrophosphoryldecaprenol (R12075, EC 2.7.8.35). Catalysed by UDP-GlcNAc:undecaprenyl-phosphate/decaprenyl-phosphate GlcNAc-1-phosphate transferase: IM697_36545, IM697_43785.
